Nucleotide metabolism > purines > ribonucleotide (RN) anabolism > glycinamide RN transformylase
Saccharum spontaneum, MapMan bin assignment (PLAZA 5.0)

Identifier: 6.1.1.3
Parent bin: Nucleotide metabolism > purines > ribonucleotide (RN) anabolism

Genes assigned to this bin (3):
- Sspon.05G0011260-1A
- Sspon.05G0011260-3C
- Sspon.05G0011260-4D
